AGORA2 Rudanella lutea DSM 19387: Beta-alanine metabolism
Organism: Rudanella lutea DSM 19387
4 reactions and 4 genes.

1. Aminobutyraldehyde Dehydrogenase, EC 1.2.1.-, 1.2.1.19, 1.2.1.3
   4-Aminobutanal + H2O + NAD+ -> 4-Aminobutanoate + 2 H+ + NADH  (cytosol)
   Genes: (g.29244.CDS.4238 or g.29244.CDS.758) or g.29244.CDS.3070

2. 4-Aminobutyraldehyde:nad[c]+ oxidoreductase, EC 1.2.1.3
   4-Aminobutanal + H2O + NADP+ <-> 4-Aminobutanoate + 2 H+ + NADPH  (cytosol)
   Genes: g.29244.CDS.758 or g.29244.CDS.4238

3. Aspartate 1-Decarboxylase, EC 4.1.1.11, 4.1.1.15
   L-aspartate + H+ -> beta-alanine + CO2  (cytosol)
   Genes: 1089547.3.4030.peg

4. Beta-Aminopropion Aldehyde:NAD+ Oxidoreductase
   beta-Aminopropion aldehyde + H2O + NAD+ -> beta-alanine + 2 H+ + NADH  (cytosol)
   Genes: g.29244.CDS.758 or g.29244.CDS.4238

Genes: g.29244.CDS.4238, g.29244.CDS.758, g.29244.CDS.3070, 1089547.3.4030.peg